CDP-diacylglycerol biosynthesis in Limimaricola soesokkakensis

Class: Phospholipid metabolism. Proteins placed by automatic annotation (unreviewed entries).

Sub-pathway: CDP-diacylglycerol from sn-glycerol 3-phosphate
Step 1 of 3: glycerol-3-phosphate 1-O-acyltransferase (EC 2.3.1.15). Genes: CLV79_108107 (A0A1X6ZJR9)
  sn-glycerol 3-phosphate + an acyl-CoA = a 1-acyl-sn-glycero-3-phosphate + CoA [RHEA:15325]
Step 3 of 3: phosphatidate cytidylyltransferase (EC 2.7.7.41). Genes: CLV79_10658 (A0A1X6ZH00)
  a 1,2-diacyl-sn-glycero-3-phosphate + CTP + H(+) = a CDP-1,2-diacyl-sn-glycerol + diphosphate [RHEA:16229]
